Organism: Eubacterium ventriosum. Proteins placed by automatic annotation (unreviewed entries).

Sub-pathway: CO(2) and NH(3) from carbamoyl phosphate
Step 1 of 1: carbamate kinase (EC 2.7.2.2). Genes: DW944_08610 (A0A413R6N4)
  hydrogencarbonate + NH4(+) + ATP = carbamoyl phosphate + ADP + H2O + H(+) [RHEA:10152]

Pathway: carbamoyl phosphate degradation (metabolic intermediate metabolism) in Eubacterium ventriosum.
